Pathway: Glycosphingolipid biosynthesis - ganglio series - Harpegnathos saltator (Jerdon's jumping ant)
KEGG pathway hst00604
Organism: Harpegnathos saltator (Jerdon's jumping ant) (Eukaryotes > Animals > Insects > Hymenoptera)
Derived from the reference map by orthology, which does not show that the pathway is active here.
Class: Metabolism > Glycan biosynthesis and metabolism

## Reactions
* GM1 => GM2. GM1 + H2O <=> GM2 + D-Galactose (R06010, EC 3.2.1.23). Catalysed by beta-galactosidase: 105188153.
* GM2 => GM3. GM2 + H2O <=> GM3 + N-Acetyl-D-galactosamine (R06004, EC 3.2.1.52). Catalysed by hexosaminidase: 105181998, Hexo1 (105184376).

## Other genes on the map
* 105186131: acetyl-coenzyme A transporter 1 [K03372; EC 2.3.1.-]
